Organism: Monascus purpureus. Proteins placed by automatic annotation (unreviewed entries).

Sub-pathway: glycerone phosphate from glycerol (oxidative route)
Step 2 of 2: glycerone kinase (EC 2.7.1.29); triokinase (EC 2.7.1.28). Genes: MPDQ_003311 (A0A507R1H8)
  dihydroxyacetone + ATP = dihydroxyacetone phosphate + ADP + H(+) [RHEA:15773]
  D-glyceraldehyde + ATP = D-glyceraldehyde 3-phosphate + ADP + H(+) [RHEA:13941]

Pathway: glycerol fermentation (polyol metabolism) in Monascus purpureus.
